16bestgem Ectocarpus crouaniorum 2c MALE: theophylline degradation
Organism: Ectocarpus crouaniorum
4 reactions and 5 genes.

1. rxn07757
   3-methylxanthine + NAD(P)H + dioxygen + H+ => xanthine + NAD(P)+ + formaldehyde + H2O  (cytosol)
   Genes: predicted_E_siliculosus_1a_M_contig595_13798_1_vs_E-crouaniorum-2c_M_contig31

2. xanthine:NAD+ oxidoreductase
   xanthine + NAD+ + H2O <=> urate + NADH + H+  (cytosol)
   Genes: (E_crouaniorum_2c_M_contig12_2197_1) or (E_crouaniorum_2c_M_contig12_2199_1 and E_crouaniorum_2c_M_contig12_2198_1) or (E_crouaniorum_2c_M_contig4_11960_1)

3. Xanthine:oxygen oxidoreductase
   xanthine + dioxygen + H2O => urate + hydrogen peroxide  (cytosol)
   Genes: (E_crouaniorum_2c_M_contig12_2199_1 and E_crouaniorum_2c_M_contig12_2198_1) or (E_crouaniorum_2c_M_contig12_2197_1) or (E_crouaniorum_2c_M_contig4_11960_1)

4. theophylline N1-demethylase
   theophylline + NAD(P)H + dioxygen + H+ => 1-methylxanthine + NAD(P)+ + formaldehyde + H2O  (cytosol)
   Genes: predicted_E_siliculosus_1a_M_contig595_13798_1_vs_E-crouaniorum-2c_M_contig31

Genes: predicted_E_siliculosus_1a_M_contig595_13798_1_vs_E-crouaniorum-2c_M_contig31, E_crouaniorum_2c_M_contig12_2197_1, E_crouaniorum_2c_M_contig12_2199_1, E_crouaniorum_2c_M_contig12_2198_1, E_crouaniorum_2c_M_contig4_11960_1